# NETO1
Organism: Homo sapiens

Predicted complexes listed under this subunit:
- NETO1, CRLF2 [hu.MAP3]
- NETO1, PIGB, CRLF2 [hu.MAP3]